Motor proteins - Schizosaccharomyces pombe (fission yeast)
KEGG pathway spo04814
Organism: Schizosaccharomyces pombe (fission yeast) (Eukaryotes > Fungi > Ascomycetes > Schizosaccharomycetes)
Derived from the reference map by orthology, which does not show that the pathway is active here.
Class: Cellular Processes > Cell motility

Genes:
* dhc1 (3361400): dynein heavy chain Dhc1 [K10413]
* dic1 (5802757): dynein intermediate chain Dic1 [K10415]
* dlc2 (2543530): putative dynein light chain Dlc2 [K10418]
* arp1 (2539676): putative centractin family actin-like protein Arp1 [K16575]
* acp1 (2542679): F-actin-capping protein alpha subunit [K10364]
* acp2 (2543390): putative F-actin-capping protein beta subunit acp2 [K10365]
* nda2 (2539864): tubulin alpha 1 [K07374]
* atb2 (2540936): tubulin alpha 2 [K07374]
* nda3 (2540582): tubulin beta Nda3 [K07375]
* gtb1 (2540223): gamma-tubulin [K10389]
* cut7 (2542732): kinesin-like protein Cut7 [K10398]
* tea2 (2539857): kinesin-like protein Tea2 [K11498]
* klp5 (2540361): kinesin-like protein Klp5 [K10401]
* klp2 (2543360): kinesin-like protein Klp2 [K10405; EC 5.6.1.4]
* pkl1 (2542655): kinesin-like protein Pkl1 [K10405; EC 5.6.1.4]
* myo1 (2539659): myosin I myo1 [K10356]
* myo52 (2538846): myosin type V [K10357]
* myo51 (2540560): myosin type V [K10357]
* myo2 (2539513): myosin II heavy chain myo2 [K10352]
* myp2 (2543576): Myo3-like myosin II heavy chain myp2 [K10352]
* act1 (2540051): actin Act1 [K10355]
* cdc8 (2541940): tropomyosin [K17945]
